Organism: Oryza sativa ssp. indica
Source: MapMan bin assignment (PLAZA 5.0)

Genes assigned to this bin (2):
- OsR498G0305287500.01
- OsR498G1018708600.01

MapMan bin: RNA processing > RNA surveillance > mRNA deadenylation-dependent decay > mRNA deadenylation > CCR4-NOT complex > deadenylase component CCR4
Identifier: 16.4.2.1.2.1
Parent bin: RNA processing > RNA surveillance > mRNA deadenylation-dependent decay > mRNA deadenylation > CCR4-NOT complex
